MapMan bin: Lipid metabolism > lipid A biosynthesis > lipid-A-disaccharide synthase (LpxB)
Species: Magnolia biondii
Database: MapMan bin assignment (PLAZA 5.0)
Identifier: 5.6.4
Parent bin: Lipid metabolism > lipid A biosynthesis

Genes assigned to this bin (1):
- MBI15_g22711_MAGBIO
